Phosphatidylglycerol biosynthesis in Planococcus lenghuensis

Class: Phospholipid metabolism. Proteins placed by automatic annotation (unreviewed entries).

Sub-pathway: phosphatidylglycerol from CDP-diacylglycerol
Step 1 of 2: CDP-diacylglycerol--glycerol-3-phosphate 1-phosphatidyltransferase (EC 2.7.8.5). Genes: B0X71_11815 (A0A1Q2KZS9)
  a CDP-1,2-diacyl-sn-glycerol + sn-glycerol 3-phosphate = a 1,2-diacyl-sn-glycero-3-phospho-(1'-sn-glycero-3'-phosphate) + CMP + H(+) [RHEA:12593]
